Threonine biosynthesis in Ruthenibacterium lactatiformans

Genome GCF_900683755.1 (Clostridia); 3 of 3 orthologous groups present.

- ThrB, Homoserine kinase (COG0083; EC 2.7.1.39): E4L75_RS06320 (WP_009322446.1, 297 aa)
  L-homoserine + ATP = O-phospho-L-homoserine + ADP + H(+)
- SrkA, Homoserine kinase (COG2334; EC 2.7.1.39): E4L75_RS04470 (WP_134107586.1, 370 aa)
  L-homoserine + ATP = O-phospho-L-homoserine + ADP + H(+)
- ThrC, Threonine synthase (COG0498; EC 4.2.3.1): E4L75_RS11800 (WP_055080895.1, 485 aa)
  O-phospho-L-homoserine + H2O = L-threonine + phosphate
